A KEGG organism pathway
Organism: Pukyongia salina (Prokaryotes > Bacteria > Bacteroidota > Pukyongia)
Derived from the reference map by orthology, which does not show that the pathway is active here.

## Reaction sequence 1
1) Pyruvate + Thiamin diphosphate => 2-(alpha-Hydroxyethyl)thiamine diphosphate. Pyruvate + Thiamin diphosphate <=> 2-(alpha-Hydroxyethyl)thiamine diphosphate + CO2 (R00014, EC 1.2.4.1). Catalysed by pyruvate dehydrogenase E1 component subunit alpha: pdhA (C5O00_02615); pyruvate dehydrogenase E1 component subunit beta: C5O00_03120.
2) 2-(alpha-Hydroxyethyl)thiamine diphosphate + Enzyme N6-(lipoyl)lysine <=> [Dihydrolipoyllysine-residue acetyltransferase] S-acetyldihydrolipoyllysine + Thiamin diphosphate (R03270, EC 1.2.4.1). Catalysed by pyruvate dehydrogenase E1 component subunit alpha: pdhA; pyruvate dehydrogenase E1 component subunit beta: C5O00_03120.
3) [Dihydrolipoyllysine-residue acetyltransferase] S-acetyldihydrolipoyllysine <=> Acetyl-CoA + Enzyme N6-(dihydrolipoyl)lysine. Acetyl-CoA + Enzyme N6-(dihydrolipoyl)lysine <=> CoA + [Dihydrolipoyllysine-residue acetyltransferase] S-acetyldihydrolipoyllysine (R02569, EC 2.3.1.12). Catalysed by pyruvate dehydrogenase E2 component (dihydrolipoyllysine-residue acetyltransferase): C5O00_02610.
- Alternative to steps 1-3: Pyruvate => Acetyl-CoA. Pyruvate + CoA + NAD+ <=> Acetyl-CoA + CO2 + NADH + H+ (R00209, EC 1.2.1.104). Catalysed by pyruvate dehydrogenase E1 component subunit alpha: pdhA; pyruvate dehydrogenase E1 component subunit beta: C5O00_03120; dihydrolipoyl dehydrogenase: lpdA (C5O00_12050), lpdA (C5O00_11160); pyruvate dehydrogenase E2 component (dihydrolipoyllysine-residue acetyltransferase): C5O00_02610.
4) Enzyme N6-(dihydrolipoyl)lysine <=> Enzyme N6-(lipoyl)lysine. Enzyme N6-(dihydrolipoyl)lysine + NAD+ <=> Enzyme N6-(lipoyl)lysine + NADH + H+ (R07618, EC 1.8.1.4). Catalysed by dihydrolipoyl dehydrogenase: lpdA.

## Reaction sequence 2
1) Phosphoenolpyruvate + CO2 => Oxaloacetate. Orthophosphate + Oxaloacetate <=> H2O + Phosphoenolpyruvate + CO2 (R00345, EC 4.1.1.31). Catalysed by phosphoenolpyruvate carboxylase: C5O00_04490.
2) Oxaloacetate <=> (S)-Malate. (S)-Malate + NAD+ <=> Oxaloacetate + NADH + H+ (R00342, EC 1.1.1.37). Catalysed by malate dehydrogenase: mdh (C5O00_01960).

## Further reactions
- (S)-Malate <=> Pyruvate + CO2. (S)-Malate + NADP+ <=> Pyruvate + CO2 + NADPH + H+ (R00216, EC 1.1.1.40). Catalysed by malate dehydrogenase (oxaloacetate-decarboxylating)(NADP+): C5O00_03565.
- Phosphoenolpyruvate => Pyruvate. ATP + Pyruvate <=> ADP + Phosphoenolpyruvate (R00200, EC 2.7.1.40). Catalysed by pyruvate kinase: pyk (C5O00_04840).
- Acetate <=> Acetyl adenylate. ATP + Acetate <=> Diphosphate + Acetyl adenylate (R00316, EC 6.2.1.1). Catalysed by acetyl-CoA synthetase: acs (C5O00_04470).
- Acetyl adenylate <=> Acetyl-CoA. Acetyl adenylate + CoA <=> AMP + Acetyl-CoA (R00236, EC 6.2.1.1). Catalysed by acetyl-CoA synthetase: acs.
- Acetyl-CoA => Acetoacetyl-CoA. 2 Acetyl-CoA <=> CoA + Acetoacetyl-CoA (R00238, EC 2.3.1.9). Catalysed by acetyl-CoA C-acetyltransferase: C5O00_12300.
- Acetyl-CoA => Malonyl-CoA. ATP + Acetyl-CoA + HCO3- <=> ADP + Orthophosphate + Malonyl-CoA (R00742, EC 6.4.1.2). Catalysed by acetyl-CoA carboxylase, biotin carboxylase subunit: accC (C5O00_05045); acetyl-CoA carboxylase carboxyl transferase subunit alpha: C5O00_10130; acetyl-CoA carboxylase carboxyl transferase subunit beta: C5O00_08715; acetyl-CoA carboxylase biotin carboxyl carrier protein: C5O00_05050.
- (R)-Lactate <=> Pyruvate. (R)-Lactate + NAD+ <=> Pyruvate + NADH + H+ (R00704, EC 1.1.1.28). Catalysed by D-lactate dehydrogenase: C5O00_00335.
- Oxaloacetate <=> Phosphoenolpyruvate. ATP + Oxaloacetate <=> ADP + Phosphoenolpyruvate + CO2 (R00341, EC 4.1.1.49). Catalysed by phosphoenolpyruvate carboxykinase (ATP): pckA (C5O00_06710).
- Phosphoenolpyruvate => Pyruvate. Nucleoside triphosphate + Pyruvate <=> NDP + Phosphoenolpyruvate (R02320, EC 2.7.1.40). Catalysed by pyruvate kinase: pyk.
- (S)-Malate <=> Fumarate. (S)-Malate <=> Fumarate + H2O (R01082, EC 4.2.1.2). Catalysed by fumarate hydratase, class II: fumC (C5O00_13585).
- Ethanol <=> Acetaldehyde. Ethanol + NADP+ <=> Acetaldehyde + NADPH + H+ (R00746, EC 1.1.1.2). Catalysed by alcohol dehydrogenase (NADP+): C5O00_12730.
- Acetaldehyde <=> Acetate. Acetaldehyde + NAD+ + H2O <=> Acetate + NADH + H+ (R00710, EC 1.2.1.3). Catalysed by aldehyde dehydrogenase (NAD+): C5O00_14105.
- (R)-S-Lactoylglutathione => (R)-Lactate. (R)-S-Lactoylglutathione + H2O <=> Glutathione + (R)-Lactate (R01736, EC 3.1.2.6). Catalysed by hydroxyacylglutathione hydrolase: C5O00_08165, C5O00_04065.

## Compounds on the reference map, across all species
Pyruvate; Acetyl-CoA; Acetate; Oxaloacetate; Succinate; Formate; Thiamin diphosphate; Phosphoenolpyruvate; Malonyl-CoA; Acetaldehyde; Fumarate; (S)-Malate; (S)-Lactate; Acetyl phosphate; (R)-Lactate; Acetoacetyl-CoA; (S)-Lactaldehyde; Ethanol; Methylglyoxal; (R)-Lactaldehyde; (R)-2-Hydroxybutane-1,2,4-tricarboxylate; (R)-2-Ethylmalate; alpha-Isopropylmalate; Acetylenedicarboxylate; (R)-S-Lactoylglutathione; 2-Hydroxyethylenedicarboxylate; 2-(alpha-Hydroxyethyl)thiamine diphosphate; Acetyl adenylate; 2-Propylmalate; Enzyme N6-(lipoyl)lysine; Enzyme N6-(dihydrolipoyl)lysine; [Dihydrolipoyllysine-residue acetyltransferase] S-acetyldihydrolipoyllysine

Name of this pathway: Pyruvate metabolism - Pukyongia salina
KEGG pathway aue00620
Class: Metabolism > Carbohydrate metabolism

## Modules complete in this genome
- CAM (Crassulacean acid metabolism), dark (M00168)
- Pyruvate oxidation, pyruvate => acetyl-CoA (M00307)

## Related pathways
- Glycolysis / Gluconeogenesis; Citrate cycle (TCA cycle); Fatty acid biosynthesis; Alanine, aspartate and glutamate metabolism; Glycine, serine and threonine metabolism; Valine, leucine and isoleucine biosynthesis; Lysine biosynthesis; Glyoxylate and dicarboxylate metabolism; Propanoate metabolism; Butanoate metabolism; Nicotinate and nicotinamide metabolism
